Fatty acid elongation in Coraliomargarita sp. CAG:312 (metagenomic species pangenome msp_0503)
Subsystem of Gut microbiome atlas model msp_0503, a genome-scale metabolic model of Coraliomargarita sp. CAG:312 (metagenomic species pangenome msp_0503). It holds 12 reactions.
The model file names no subsystems; reactions are grouped by the subsystem or pathway that their identifiers have in BiGG, VMH, KEGG or MetaCyc, so a group may be only a fragment of its pathway.

- (S)-3-Hydroxydodecanoyl-CoA <=> H2O + (2E)-Dodecenoyl-CoA in the cytosol. (S)-3-Hydroxydodecanoyl-CoA hydro-lyase (EC 4.2.1.17, 4.2.1.74), no gene assigned.
- NADPH + H+ + (2E)-Dodecenoyl-CoA => NADP + Lauroyl-CoA in the cytosol. trans-Dodec-2-enoyl-CoA reductase (EC 1.3.1.38), no gene assigned.
- (S)-3-Hydroxyhexadecanoyl-CoA <=> H2O + (2E)-Hexadecenoyl-CoA in the cytosol. (S)-3-Hydroxyhexadecanoyl-CoA hydro-lyase (EC 4.2.1.17, 4.2.1.74), no gene assigned.
- NADPH + H+ + (2E)-Hexadecenoyl-CoA => NADP + Palmitoyl-CoA in the cytosol. trans-Hexadec-2-enoyl-CoA reductase (EC 1.3.1.38), no gene assigned.
- (S)-3-Hydroxytetradecanoyl-CoA <=> H2O + (2E)-Tetradecenoyl-CoA in the cytosol. (S)-3-Hydroxytetradecanoyl-CoA hydro-lyase (EC 4.2.1.17, 4.2.1.74), no gene assigned.
- NADPH + H+ + (2E)-Tetradecenoyl-CoA => NADP + Myristoyl-CoA in the cytosol. trans-Tetradec-2-enoyl-CoA reductase (EC 1.3.1.38), no gene assigned.
- (S)-Hydroxydecanoyl-CoA <=> H2O + (2E)-Decenoyl-CoA in the cytosol. (S)-Hydroxydecanoyl-CoA hydro-lyase (EC 4.2.1.17, 4.2.1.74), no gene assigned.
- NADPH + H+ + (2E)-Decenoyl-CoA => NADP + Decanoyl-CoA in the cytosol. trans-Dec-2-enoyl-CoA reductase (EC 1.3.1.38), no gene assigned.
- (S)-Hydroxyoctanoyl-CoA <=> H2O + (2E)-Octenoyl-CoA in the cytosol. (S)-Hydroxyoctanoyl-CoA hydro-lyase (EC 4.2.1.17, 4.2.1.74), no gene assigned.
- NADPH + H+ + (2E)-Octenoyl-CoA => NADP + Octanoyl-CoA in the cytosol. trans-Oct-2-enoyl-CoA reductase (EC 1.3.1.38), no gene assigned.
- (S)-Hydroxyhexanoyl-CoA <=> H2O + (2E)-Hexenoyl-CoA in the cytosol. (S)-Hydroxyhexanoyl-CoA hydro-lyase (EC 4.2.1.17, 4.2.1.74), no gene assigned.
- NADPH + H+ + (2E)-Hexenoyl-CoA => NADP + Hexanoyl-CoA in the cytosol. trans-Hex-2-enoyl-CoA reductase (EC 1.3.1.38), no gene assigned.